# Protein homeostasis > ubiquitin-proteasome system > ubiquitin-fold protein conjugation > Cullin-based ubiquitylation complexes > CUL4-DDB1 E3 ubiquitin ligase complexes

Organism: Setaria italica
Source: MapMan bin assignment (PLAZA 5.0)

Protein homeostasis > ubiquitin-proteasome system > ubiquitin-fold protein conjugation > Cullin-based ubiquitylation complexes > CUL4-DDB1 E3 ubiquitin ligase complexes > scaffold component CUL4 (1):
Seita.9G063700

Protein homeostasis > ubiquitin-proteasome system > ubiquitin-fold protein conjugation > Cullin-based ubiquitylation complexes > CUL4-DDB1 E3 ubiquitin ligase complexes > core adapter component DDB1 (1):
Seita.3G122300

Protein homeostasis > ubiquitin-proteasome system > ubiquitin-fold protein conjugation > Cullin-based ubiquitylation complexes > CUL4-DDB1 E3 ubiquitin ligase complexes > COP10-DET1 module (2):
- Seita.5G177000
- Seita.2G366300

Protein homeostasis > ubiquitin-proteasome system > ubiquitin-fold protein conjugation > Cullin-based ubiquitylation complexes > CUL4-DDB1 E3 ubiquitin ligase complexes > substrate adaptor activities (8):
Seita.1G334800, Seita.3G139600, Seita.4G283400, Seita.5G302800, Seita.9G230500, Seita.9G338200, Seita.9G443600, Seita.9G513200

Identifier: 19.2.2.8.3
Parent bin: Protein homeostasis > ubiquitin-proteasome system > ubiquitin-fold protein conjugation > Cullin-based ubiquitylation complexes
Child terms with annotated genes: Protein homeostasis > ubiquitin-proteasome system > ubiquitin-fold protein conjugation > Cullin-based ubiquitylation complexes > CUL4-DDB1 E3 ubiquitin ligase complexes > scaffold component CUL4 (1); Protein homeostasis > ubiquitin-proteasome system > ubiquitin-fold protein conjugation > Cullin-based ubiquitylation complexes > CUL4-DDB1 E3 ubiquitin ligase complexes > core adapter component DDB1 (1); Protein homeostasis > ubiquitin-proteasome system > ubiquitin-fold protein conjugation > Cullin-based ubiquitylation complexes > CUL4-DDB1 E3 ubiquitin ligase complexes > COP10-DET1 module (2); Protein homeostasis > ubiquitin-proteasome system > ubiquitin-fold protein conjugation > Cullin-based ubiquitylation complexes > CUL4-DDB1 E3 ubiquitin ligase complexes > substrate adaptor activities (8)
